# Aminoacyl-tRNA biosynthesis - Burkholderia latens
KEGG pathway blat00970
Organism: Burkholderia latens (Prokaryotes > Bacteria > Betaproteobacteria > Burkholderia)
Derived from the reference map by orthology, which does not show that the pathway is active here.
Class: Genetic Information Processing > Translation

## Reactions
* L-Tyrosine => L-Tyrosyl-tRNA(Tyr). ATP + L-Tyrosine + tRNA(Tyr) <=> AMP + Diphosphate + L-Tyrosyl-tRNA(Tyr) (R02918, EC 6.1.1.1). Catalysed by tyrosyl-tRNA synthetase: WK25_03280.
* L-Alanine => L-Alanyl-tRNA. ATP + L-Alanine + tRNA(Ala) <=> AMP + Diphosphate + L-Alanyl-tRNA (R03038, EC 6.1.1.7). Catalysed by alanyl-tRNA synthetase: WK25_06865.
* L-Arginine => L-Arginyl-tRNA(Arg). ATP + L-Arginine + tRNA(Arg) <=> AMP + Diphosphate + L-Arginyl-tRNA(Arg) (R03646, EC 6.1.1.19). Catalysed by arginyl-tRNA synthetase: argS (WK25_14125).
* L-Asparaginyl-tRNA(Asn) => L-Aspartyl-tRNA(Asn). L-Asparaginyl-tRNA(Asn) + L-Glutamate + Orthophosphate + ADP <=> L-Aspartyl-tRNA(Asn) + L-Glutamine + ATP + H2O (R04212, EC 6.3.5.6). Catalysed by aspartyl-tRNA(Asn)/glutamyl-tRNA(Gln) amidotransferase subunit A: WK25_04820, WK25_15085; aspartyl-tRNA(Asn)/glutamyl-tRNA(Gln) amidotransferase subunit B: gatB (WK25_15080); aspartyl-tRNA(Asn)/glutamyl-tRNA(Gln) amidotransferase subunit C: WK25_15090.
* L-Cysteine => L-Cysteinyl-tRNA(Cys). ATP + L-Cysteine + tRNA(Cys) <=> AMP + Diphosphate + L-Cysteinyl-tRNA(Cys) (R03650, EC 6.1.1.16). Catalysed by cysteinyl-tRNA synthetase: WK25_10040.
* L-Glutamine => Glutaminyl-tRNA. ATP + L-Glutamine + tRNA(Gln) <=> AMP + Diphosphate + Glutaminyl-tRNA (R03652, EC 6.1.1.18). Catalysed by glutaminyl-tRNA synthetase: WK25_06845.
* Glutaminyl-tRNA => L-Glutamyl-tRNA(Gln). Glutaminyl-tRNA + L-Glutamate + Orthophosphate + ADP <=> L-Glutamyl-tRNA(Gln) + L-Glutamine + ATP + H2O (R03905, EC 6.3.5.7). Catalysed by aspartyl-tRNA(Asn)/glutamyl-tRNA(Gln) amidotransferase subunit A: WK25_04820, WK25_15085; aspartyl-tRNA(Asn)/glutamyl-tRNA(Gln) amidotransferase subunit B: gatB; aspartyl-tRNA(Asn)/glutamyl-tRNA(Gln) amidotransferase subunit C: WK25_15090.
* Glycine => Glycyl-tRNA(Gly). ATP + Glycine + tRNA(Gly) <=> AMP + Diphosphate + Glycyl-tRNA(Gly) (R03654, EC 6.1.1.14). Catalysed by glycyl-tRNA synthetase beta chain: WK25_13090.
* L-Histidine => L-Histidyl-tRNA(His). ATP + L-Histidine + tRNA(His) <=> AMP + Diphosphate + L-Histidyl-tRNA(His) (R03655, EC 6.1.1.21). Catalysed by histidyl-tRNA synthetase: WK25_08760.
* L-Isoleucine => L-Isoleucyl-tRNA(Ile). ATP + L-Isoleucine + tRNA(Ile) <=> AMP + Diphosphate + L-Isoleucyl-tRNA(Ile) (R03656, EC 6.1.1.5). Catalysed by isoleucyl-tRNA synthetase: WK25_12185.
* L-Leucine => L-Leucyl-tRNA. ATP + L-Leucine + tRNA(Leu) <=> AMP + Diphosphate + L-Leucyl-tRNA (R03657, EC 6.1.1.4). Catalysed by leucyl-tRNA synthetase: leuS (WK25_03135).
* L-Lysine => L-Lysyl-tRNA. ATP + L-Lysine + tRNA(Lys) <=> AMP + Diphosphate + L-Lysyl-tRNA (R03658, EC 6.1.1.6). Catalysed by lysyl-tRNA synthetase, class II: WK25_10260.
* L-Methionine => L-Methionyl-tRNA. ATP + L-Methionine + tRNA(Met) <=> AMP + Diphosphate + L-Methionyl-tRNA (R03659, EC 6.1.1.10). Catalysed by methionyl-tRNA synthetase: WK25_11820.
* L-Methionyl-tRNA + 10-Formyltetrahydrofolate <=> Tetrahydrofolate + N-Formylmethionyl-tRNA (R03940, EC 2.1.2.9). Catalysed by methionyl-tRNA formyltransferase: WK25_09010, WK25_15310.
* L-Phenylalanine => L-Phenylalanyl-tRNA(Phe). ATP + L-Phenylalanine + tRNA(Phe) <=> AMP + Diphosphate + L-Phenylalanyl-tRNA(Phe) (R03660, EC 6.1.1.20). Catalysed by phenylalanyl-tRNA synthetase alpha chain: WK25_07235; phenylalanyl-tRNA synthetase beta chain: WK25_07240.
* L-Proline => L-Prolyl-tRNA(Pro). ATP + L-Proline + tRNA(Pro) <=> AMP + Diphosphate + L-Prolyl-tRNA(Pro) (R03661, EC 6.1.1.15). Catalysed by prolyl-tRNA synthetase: WK25_02840.
* L-Serine => L-Seryl-tRNA(Ser). ATP + L-Serine + tRNA(Ser) <=> AMP + Diphosphate + L-Seryl-tRNA(Ser) (R03662, EC 6.1.1.11). Catalysed by seryl-tRNA synthetase: WK25_04580.
* L-Threonine => L-Threonyl-tRNA(Thr). ATP + L-Threonine + tRNA(Thr) <=> AMP + Diphosphate + L-Threonyl-tRNA(Thr) (R03663, EC 6.1.1.3). Catalysed by threonyl-tRNA synthetase: WK25_07215.
* L-Tryptophan => L-Tryptophanyl-tRNA(Trp). ATP + L-Tryptophan + tRNA(Trp) <=> AMP + Diphosphate + L-Tryptophanyl-tRNA(Trp) (R03664, EC 6.1.1.2). Catalysed by tryptophanyl-tRNA synthetase: WK25_10150, WK25_16905.
* L-Valine => L-Valyl-tRNA(Val). ATP + L-Valine + tRNA(Val) <=> AMP + Diphosphate + L-Valyl-tRNA(Val) (R03665, EC 6.1.1.9). Catalysed by valyl-tRNA synthetase: WK25_07030.
* L-Aspartate => L-Aspartyl-tRNA(Asp). tRNA(Asp) + L-Aspartate + ATP <=> L-Aspartyl-tRNA(Asp) + Diphosphate + AMP (R05577, EC 6.1.1.12). Catalysed by aspartyl-tRNA synthetase: WK25_13205.
* L-Glutamate => L-Glutamyl-tRNA(Glu). tRNA(Glu) + L-Glutamate + ATP <=> L-Glutamyl-tRNA(Glu) + Diphosphate + AMP (R05578, EC 6.1.1.17). Catalysed by glutamyl-tRNA synthetase: WK25_09945.
* L-Serine => L-Seryl-tRNA(Sec). ATP + L-Serine + tRNA(Sec) <=> AMP + Diphosphate + L-Seryl-tRNA(Sec) (R08218, EC 6.1.1.11). Catalysed by seryl-tRNA synthetase: WK25_04580.
* L-Seryl-tRNA(Sec) => L-Selenocysteinyl-tRNA(Sec). L-Seryl-tRNA(Sec) + Selenophosphoric acid <=> L-Selenocysteinyl-tRNA(Sec) + Orthophosphate (R08219, EC 2.9.1.1). Catalysed by L-seryl-tRNA(Ser) seleniumtransferase: WK25_22515.

## Other genes on the map
* WK25_01070: tRNA-Ala [K14218]
* WK25_01265: tRNA-Ala [K14218]
* WK25_09940: tRNA-Ala [K14218]
* WK25_10795: tRNA-Ala [K14218]
* WK25_17855: tRNA-Ala [K14218]
* WK25_28295: tRNA-Ala [K14218]
* WK25_01955: tRNA-Arg [K14219]
* WK25_04700: tRNA-Arg [K14219]
* WK25_04705: tRNA-Arg [K14219]
* WK25_04710: tRNA-Arg [K14219]
* WK25_06610: tRNA-Arg [K14219]
* WK25_11545: tRNA-Arg [K14219]
* WK25_05205: tRNA-Asn [K14220]
* WK25_05210: tRNA-Asn [K14220]
* WK25_09335: tRNA-Asp [K14221]
* WK25_09910: tRNA-Asp [K14221]
* WK25_09920: tRNA-Asp [K14221]
* WK25_09930: tRNA-Asp [K14221]
* WK25_05455: tRNA-Cys [K14222]
* WK25_13510: tRNA-Gln [K14223]
* WK25_09915: tRNA-Glu [K14224]
* WK25_09925: tRNA-Glu [K14224]
* WK25_09935: tRNA-Glu [K14224]
* WK25_01050: tRNA-Gly [K14225]
* WK25_04355: tRNA-Gly [K14225]
* WK25_05440: tRNA-Gly [K14225]
* WK25_05445: tRNA-Gly [K14225]
* WK25_05450: tRNA-Gly [K14225]
* WK25_07770: tRNA-His [K14226]
* WK25_01075: tRNA-Ile [K14227]
* WK25_10800: tRNA-Ile [K14227]
* WK25_17860: tRNA-Ile [K14227]
* WK25_28300: tRNA-Ile [K14227]
* WK25_07630: tRNA-Leu [K14228]
* WK25_07635: tRNA-Leu [K14228]
* WK25_07645: tRNA-Leu [K14228]
* WK25_09390: tRNA-Leu [K14228]
* WK25_10970: tRNA-Leu [K14228]
* WK25_12030: tRNA-Leu [K14228]
* WK25_27215: tRNA-Leu [K14228]
* WK25_03685: tRNA-Lys [K14229]
* WK25_15355: tRNA-Lys [K14229]
* WK25_07710: tRNA-Met [K14230]
* WK25_10390: tRNA-Met [K14230]
* WK25_12860: tRNA-Met [K14230]
* WK25_22070: tRNA-Met [K14230]
* WK25_15275: tRNA-Phe [K14231]
* WK25_02800: tRNA-Pro [K14232]
* WK25_06560: tRNA-Pro [K14232]
* WK25_07260: tRNA-Pro [K14232]
* WK25_04585: tRNA-Ser [K14233]
* WK25_04660: tRNA-Ser [K14233]
* WK25_10015: tRNA-Ser [K14233]
* WK25_10625: tRNA-Ser [K14233]
* WK25_00475: tRNA-Thr [K14234]
* WK25_01045: tRNA-Thr [K14234]
* WK25_04770: tRNA-Thr [K14234]
* WK25_01035: tRNA-Trp [K14235]
* WK25_01055: tRNA-Tyr [K14236]
* WK25_02580: tRNA-Val [K14237]
* WK25_07210: tRNA-Val [K14237]
* WK25_09340: tRNA-Val [K14237]
* WK25_10505: tRNA-Val [K14237]
* WK25_22525: tRNA-Sec [K14238]
